One subsystem of EMBL GEMs Thermodesulfobacterium hydrogeniphilum DSM 14290, a genome-scale metabolic model of Thermodesulfobacterium hydrogeniphilum DSM 14290: 9 reactions and 6 genes.
The model file names no subsystems; reactions are grouped by the subsystem or pathway that their identifiers have in BiGG, VMH, KEGG or MetaCyc, so a group may be only a fragment of its pathway.

reaction | equation | compartment | EC | gene rule | PMID
Hydrogenase (ubiquinone-8: 2 protons) | 2 H+ [cytosol] + H2 [cytosol] + Ubiquinone-8 [cytosol] => Ubiquinol-8 [cytosol] + 2 H+ [extracellular space] | several | - | WP_038054861.1 and WP_038054863.1 | -
Hydrogenase (ubiquinone-8: 2 protons) (periplasm) | 2 H+ [cytosol] + H2 [cytosol] + Ubiquinone-8 [cytosol] => Ubiquinol-8 [cytosol] + 2 H+ [periplasm] | several | - | (WP_038054861.1 and WP_038054863.1) or (WP_038054861.1 and WP_038054863.1 and WP_051920345.1 and WP_084222218.1) | -
Hydrogenase (menaquinone8: 2 protons) (periplasm) | 2 H+ [cytosol] + H2 [cytosol] + Menaquinone 8 [cytosol] => Menaquinol 8 [cytosol] + 2 H+ [periplasm] | several | - | (WP_038054861.1 and WP_038054863.1) or (WP_038054861.1 and WP_038054863.1 and WP_051920345.1 and WP_084222218.1) | -
Nitrite Reductase (NADH) | 5 H+ + 3 NADH + Nitrite => 2 H2O + 3 NAD+ + Ammonium | cytosol | 1.7.1.4 | WP_038058089.1 | -
Thioredoxin reductase (NADPH) | H+ + NADPH + Oxidized thioredoxin => NADP+ + Reduced thioredoxin | cytosol | 1.8.1.9 | WP_038055873.1 | -
Hydrogenase (Demethylmenaquinone-8: 2 protons) | 2-Demethylmenaquinone 8 [cytosol] + 2 H+ [cytosol] + H2 [cytosol] => 2-Demethylmenaquinol 8 [cytosol] + 2 H+ [extracellular space] | several | 1.18.99.1 | WP_038054861.1 and WP_038054863.1 | -
Trimethylamine N-oxide reductase (demethylmenaquinol 8) | 2-Demethylmenaquinol 8 [cytosol] + H+ [extracellular space] + Trimethylamine N-oxide [extracellular space] => 2-Demethylmenaquinone 8 [cytosol] + H2O [extracellular space] + Trimethylamine [extracellular space] | several | - | - | -
Hydrogenase (Demethylmenaquinone-8: 2 protons) (periplasm) | 2-Demethylmenaquinone 8 [cytosol] + 2 H+ [cytosol] + H2 [cytosol] => 2-Demethylmenaquinol 8 [cytosol] + 2 H+ [periplasm] | several | 1.18.99.1 | (WP_038054861.1 and WP_038054863.1) or (WP_038054861.1 and WP_038054863.1 and WP_051920345.1 and WP_084222218.1) | -
Thiosulfate Dehydrogenase Demethylmenaquinol 8  periplasm | 2-Demethylmenaquinol 8 [cytosol] + 2 H+ [periplasm] + Thiosulfate [periplasm] => 2-Demethylmenaquinone 8 [cytosol] + 2 H+ [cytosol] + Hydrogen sulfide [periplasm] + Sulfite [periplasm] | several | - | - | -

Genes: WP_038054861.1, WP_038054863.1, WP_051920345.1, WP_084222218.1, WP_038058089.1, WP_038055873.1

Subsystem: Oxidative Phosphorylation